Organism: Rattus norvegicus (translated from human by orthology)

Regulation collected from pathway and interaction resources:
1. Signalling regulators without a cited paper, each activates [this gene product]: A6JTK7 [HPMR, Wang]; A6K8V8 [Cui2007, Wang]
2. Creb1 (Cyclic AMP-responsive element-binding protein 1) induces transcription of [this gene product] [RegNetwork, TRED, TRRUST, DoRothEA confidence A; PMID 10520459]
3. Sp1 (Transcription factor Sp1) induces transcription of [this gene product] [RegNetwork, TRED, TRRUST, DoRothEA confidence A; PMID 10520459]
4. Tfap2a induces transcription of [this gene product] [RegNetwork, TRED, TRRUST, DoRothEA confidence A; PMID 10520459]
5. Binding partners, no direction known: A6HTK6 [HPRD, SPIKE; PMID 15525470, 17145710]; Abr [HPRD, SPIKE; PMID 15525470, 17145710]; Adra1b [HINT, HPRD; PMID 12888550, 14645668, 15525470]; Flnc [HPRD, SPIKE; PMID 15525470, 17145710]

Target: Adra1a
Identifier: P43140
Protein name: Alpha-1A adrenergic receptor